Lipid metabolism > fatty acid biosynthesis > endoplasmic reticulum-localized fatty acid elongase (FAE) system > fatty acid elongation complex > enoyl-CoA reductase (ECR)
Setaria italica, MapMan bin assignment (PLAZA 5.0)

Identifier: 5.1.6.1.3
Parent bin: Lipid metabolism > fatty acid biosynthesis > endoplasmic reticulum-localized fatty acid elongase (FAE) system > fatty acid elongation complex

Genes assigned to this bin (1):
- Seita.5G103500
